Haecon_GEMv04 (haecon-GEM): Biopterin metabolism
Organism: Haemonchus contortus
26 reactions and 6 genes.

1. GTP 7,8-8,9-dihydrolase (MAR04160), EC 3.5.4.16
   GTP + H2O → 6-[(1S,2R)-1,2-dihydroxy-3-triphosphooxypropyl]-7,8-dihydropterin + formate + H+  (cytosol)
   Genes: V3C99_016117
   Evidence: PMID 10727395

2. 2-amino-4-hydroxy-6-(erythro-1,2,3-trihydroxypropyl) dihydropteridine triphosphate lyase (MAR04163), EC 4.2.3.12
   6-[(1S,2R)-1,2-dihydroxy-3-triphosphooxypropyl]-7,8-dihydropterin → 6-pyruvoyltetrahydropterin + triphosphate  (cytosol)
   Genes: V3C99_003228
   Evidence: PMID 7493990

3. tetrahydrobiopterin:NADP+ oxidoreductase (6-pyruvoyltetrahydropterin-forming) (MAR04165), EC 1.1.1.153
   6-pyruvoyltetrahydropterin + 2 H+ + 2 NADPH ⇌ 2 NADP+ + tetrahydrobiopterin  (cytosol)
   Genes: V3C99_002931

4. 5,6,7,8-tetrahydrobiopterin:NADP+ oxidoreductase (MAR04523), EC 1.5.1.34
   dihydrobiopterin + H+ + NADPH ⇌ NADP+ + tetrahydrobiopterin  (cytosol)
   Genes: V3C99_013209
   Evidence: PMID 7317032

5. 6-Lactoyl-5,6,7,8-tetrahydropterin:NADP+ 2'-oxidoreductase (MAR04166), EC 1.1.1.153, 1.1.1.220
   6-pyruvoyltetrahydropterin + H+ + NADPH → 6-lactoyl-5,6,7,8-tetrahydropterin + NADP+  (cytosol)
   Genes: V3C99_002931
   Evidence: PMID 1883349, 2511841

6. tetrahydrobiopterin:NADP+ oxidoreductase (MAR04167), EC 1.1.1.153
   6-lactoyl-5,6,7,8-tetrahydropterin + H+ + NADPH → NADP+ + tetrahydrobiopterin  (cytosol)
   Genes: V3C99_002931
   Evidence: PMID 1883349

7. 7,8-dihydroneopterin-3'-triphosphate phosphohydrolase (alkaline optimum) (MAR04816), EC 3.1.3.1
   6-[(1S,2R)-1,2-dihydroxy-3-triphosphooxypropyl]-7,8-dihydropterin + 3 H2O → dihydroneopterin + 2 H+ + 3 Pi  (cytosol)
   Genes: V3C99_008215
   Evidence: PMID 1730777

8. 2-amino-4-hydroxy-6-(erythro-1,2,3-trihydroxypropyl) dihydropteridine triphosphate hydrolase (MAR04817), EC 3.5.4.16
   2,5-diamino-6-(5-triphosphoryl-3,4-trihydroxy-2-oxopentyl)-amino-4-oxopyrimidine ⇌ 6-[(1S,2R)-1,2-dihydroxy-3-triphosphooxypropyl]-7,8-dihydropterin + H2O  (cytosol)
   Genes: V3C99_016117
   Evidence: PMID 10727395

9. formamidopyrimidine nucleoside triphosphate amidohydrolase (MAR04833), EC 3.5.4.16
   2,5-diaminopyrimidine nucleoside triphosphate + formate + H+ ⇌ formamidopyrimidine nucleoside triphosphate + H2O  (cytosol)
   Genes: V3C99_016117
   Evidence: PMID 10727395

10. GTP 7,8-8,9-dihydrolase (MAR04162), EC 3.5.4.16
   GTP + H2O → 6-[(1S,2R)-1,2-dihydroxy-3-triphosphooxypropyl]-7,8-dihydropterin + formate + H+  (nucleus)
   Genes: V3C99_016117
   Evidence: PMID 10727395

11. 2-amino-4-hydroxy-6-(erythro-1,2,3-trihydroxypropyl) dihydropteridine triphosphate hydrolase (MAR04818), EC 3.5.4.16
   2,5-diamino-6-(5-triphosphoryl-3,4-trihydroxy-2-oxopentyl)-amino-4-oxopyrimidine ⇌ 6-[(1S,2R)-1,2-dihydroxy-3-triphosphooxypropyl]-7,8-dihydropterin + H2O  (nucleus)
   Genes: V3C99_016117
   Evidence: PMID 10727395

12. 2-amino-4-hydroxy-6-(erythro-1,2,3-trihydroxypropyl) dihydropteridine triphosphate lyase (MAR08738), EC 4.2.3.12
   6-[(1S,2R)-1,2-dihydroxy-3-triphosphooxypropyl]-7,8-dihydropterin → 6-pyruvoyltetrahydropterin + triphosphate  (nucleus)
   Genes: V3C99_003228

13. tetrahydrobiopterin:NADP+ oxidoreductase (6-pyruvoyltetrahydropterin-forming) (MAR08739), EC 1.1.1.153
   6-pyruvoyltetrahydropterin + 2 H+ + 2 NADPH → 2 NADP+ + tetrahydrobiopterin  (nucleus)
   Genes: V3C99_002931

14. formamidopyrimidine nucleoside triphosphate amidohydrolase (MAR04834), EC 3.5.4.16
   2,5-diaminopyrimidine nucleoside triphosphate + formate + H+ ⇌ formamidopyrimidine nucleoside triphosphate + H2O  (nucleus)
   Genes: V3C99_016117
   Evidence: PMID 10727395

15. GTP 8,9-hydrolase (MAR04169), EC 3.5.4.16
   GTP + H2O → formamidopyrimidine nucleoside triphosphate  (cytosol)
   Genes: V3C99_016117
   Evidence: PMID 10727395

16. GTP 8,9-hydrolase (MAR04170), EC 3.5.4.16
   GTP + H2O → formamidopyrimidine nucleoside triphosphate  (nucleus)
   Genes: V3C99_016117
   Evidence: PMID 10727395

17. MAR04539, EC 4.2.1.96
   4alpha-hydroxytetrahydrobiopterin ⇌ H2O + O2-4a-cyclic-tetrahydrobiopterin  (cytosol)
   Genes: V3C99_005053
   Evidence: PMID 10727395, 8921004

18. MAR04541, EC 4.2.1.96
   O2-4a-cyclic-tetrahydrobiopterin ⇌ quinonoid dihydrobiopterin  (cytosol)
   Genes: V3C99_005053

19. 4a-hydroxytetrahydrobiopterin hydro-lyase (MAR04543), EC 4.2.1.96
   4alpha-hydroxytetrahydrobiopterin ⇌ H2O + quinonoid dihydrobiopterin  (cytosol)
   Genes: V3C99_005053
   Evidence: PMID 1988938, 1355046, 10727395

20. MAR04540, EC 4.2.1.96
   4alpha-hydroxytetrahydrobiopterin ⇌ H2O + O2-4a-cyclic-tetrahydrobiopterin  (nucleus)
   Genes: V3C99_005053
   Evidence: PMID 10727395, 8921004

21. MAR04542, EC 4.2.1.96
   O2-4a-cyclic-tetrahydrobiopterin ⇌ quinonoid dihydrobiopterin  (nucleus)
   Genes: V3C99_005053
   Evidence: PMID 8921004

22. 4a-hydroxytetrahydrobiopterin hydro-lyase (MAR04544), EC 4.2.1.96
   4alpha-hydroxytetrahydrobiopterin ⇌ H2O + quinonoid dihydrobiopterin  (nucleus)
   Genes: V3C99_005053
   Evidence: PMID 1988938, 1355046, 10727395

23. 2,5-diaminopyrimidine nucleoside triphosphate mutase (MAR04835), EC 3.5.4.16
   2,5-diamino-6-(5-triphosphoryl-3,4-trihydroxy-2-oxopentyl)-amino-4-oxopyrimidine ⇌ 2,5-diaminopyrimidine nucleoside triphosphate  (cytosol)
   Genes: V3C99_016117
   Evidence: PMID 10727395

24. 2,5-diaminopyrimidine nucleoside triphosphate mutase (MAR04836), EC 3.5.4.16
   2,5-diamino-6-(5-triphosphoryl-3,4-trihydroxy-2-oxopentyl)-amino-4-oxopyrimidine ⇌ 2,5-diaminopyrimidine nucleoside triphosphate  (nucleus)
   Genes: V3C99_016117
   Evidence: PMID 10727395

25. 4a-hydroxytetrahydrobiopterin hydro-lyase (MAR08538), EC 4.2.1.96
   4alpha-hydroxytetrahydrobiopterin → dihydrobiopterin + H2O  (cytosol)
   Genes: V3C99_005053

26. MAR08740
   5-methyl-THF + dihydrobiopterin → 5,10-methylene-THF + H+ + tetrahydrobiopterin  (cytosol)